Organism: Synechococcus elongatus PCC 7942 = FACHB-805. Proteins placed by automatic annotation (unreviewed entries).

Other members. Genes: Synpcc7942_1650 (Q31MN9)

Pathway: glycogen metabolism (glycan biosynthesis) in Synechococcus elongatus PCC 7942 = FACHB-805.
